MapMan bin: Cell wall organisation > hemicellulose > xyloglucan > modification and degradation > xyloglucan endotransglucosylase/hydrolase
Species: Erigeron canadensis
Database: MapMan bin assignment (PLAZA 5.0)
Identifier: 21.2.1.2.6
Parent bin: Cell wall organisation > hemicellulose > xyloglucan > modification and degradation

Genes assigned to this bin (3):
- ECA233G4358
- ECA248G0128
- ECA233G0315
